Menaquinone biosynthesis in Clostridium tagluense

Class: Quinol/quinone metabolism. Proteins placed by automatic annotation (unreviewed entries).

Other members. Genes: Ctaglu_23290 (A0A401UME4)
